Pathway: Valine, leucine and isoleucine biosynthesis - Lawsonella clevelandensis
KEGG pathway cbq00290
Organism: Lawsonella clevelandensis (Prokaryotes > Bacteria > Actinomycetota > Lawsonella)
Genes are placed on KEGG's reference pathway by orthology. The organism may not use every step.
Class: Metabolism > Amino acid metabolism

Valine/isoleucine biosynthesis, pyruvate => valine / 2-oxobutanoate => isoleucine (module M00019, complete in this genome):
1) Pyruvate => (S)-2-Acetolactate. (S)-2-Acetolactate + CO2 <=> 2 Pyruvate (R00226, EC 2.2.1.6). Catalysed by acetolactate synthase I/II/III large subunit: AL705_01375; acetolactate synthase I/III small subunit: AL705_01370.
2) (S)-2-Acetolactate <=> 3-Hydroxy-3-methyl-2-oxobutanoic acid (R05071, EC 1.1.1.86). Catalysed by ketol-acid reductoisomerase: AL705_01365.
3) 3-Hydroxy-3-methyl-2-oxobutanoic acid <=> (R)-2,3-Dihydroxy-3-methylbutanoate. (R)-2,3-Dihydroxy-3-methylbutanoate + NADP+ <=> 3-Hydroxy-3-methyl-2-oxobutanoic acid + NADPH + H+ (R04440, EC 1.1.1.86). Catalysed by ketol-acid reductoisomerase: AL705_01365.
  Alternative to steps 2-3: (S)-2-Acetolactate => (R)-2,3-Dihydroxy-3-methylbutanoate. (R)-2,3-Dihydroxy-3-methylbutanoate + NADP+ <=> (S)-2-Acetolactate + NADPH + H+ (R04439, EC 1.1.1.86). Catalysed by ketol-acid reductoisomerase: AL705_01365.
4) (R)-2,3-Dihydroxy-3-methylbutanoate => 3-Methyl-2-oxobutanoic acid. (R)-2,3-Dihydroxy-3-methylbutanoate <=> 3-Methyl-2-oxobutanoic acid + H2O (R04441, EC 4.2.1.9). Catalysed by dihydroxy-acid dehydratase: AL705_01380.
5) 3-Methyl-2-oxobutanoic acid => L-Valine. L-Valine + 2-Oxoglutarate <=> 3-Methyl-2-oxobutanoic acid + L-Glutamate (R01214, EC 2.6.1.42). Catalysed by branched-chain amino acid aminotransferase: AL705_07620.
6) New starting compound: 2-Oxobutanoate => (S)-2-Aceto-2-hydroxybutanoate. Pyruvate + 2-Oxobutanoate <=> (S)-2-Aceto-2-hydroxybutanoate + CO2 (R08648, EC 2.2.1.6). Catalysed by acetolactate synthase I/II/III large subunit: AL705_01375; acetolactate synthase I/III small subunit: AL705_01370.
7) (S)-2-Aceto-2-hydroxybutanoate <=> (R)-3-Hydroxy-3-methyl-2-oxopentanoate (R05069, EC 1.1.1.86). Catalysed by ketol-acid reductoisomerase: AL705_01365.
8) (R)-3-Hydroxy-3-methyl-2-oxopentanoate <=> (R)-2,3-Dihydroxy-3-methylpentanoate. (R)-2,3-Dihydroxy-3-methylpentanoate + NADP+ <=> (R)-3-Hydroxy-3-methyl-2-oxopentanoate + NADPH + H+ (R05068, EC 1.1.1.86). Catalysed by ketol-acid reductoisomerase: AL705_01365.
9) (R)-2,3-Dihydroxy-3-methylpentanoate => (S)-3-Methyl-2-oxopentanoic acid. (R)-2,3-Dihydroxy-3-methylpentanoate <=> (S)-3-Methyl-2-oxopentanoic acid + H2O (R05070, EC 4.2.1.9). Catalysed by dihydroxy-acid dehydratase: AL705_01380.
10) (S)-3-Methyl-2-oxopentanoic acid => L-Isoleucine. L-Isoleucine + 2-Oxoglutarate <=> (S)-3-Methyl-2-oxopentanoic acid + L-Glutamate (R02199, EC 2.6.1.42). Catalysed by branched-chain amino acid aminotransferase: AL705_07620.

Leucine biosynthesis, 2-oxoisovalerate => 2-oxoisocaproate (module M00432, complete in this genome):
1) 3-Methyl-2-oxobutanoic acid + Acetyl-CoA => alpha-Isopropylmalate. alpha-Isopropylmalate + CoA <=> Acetyl-CoA + 3-Methyl-2-oxobutanoic acid + H2O (R01213, EC 2.3.3.13). Catalysed by 2-isopropylmalate synthase: AL705_05640.
2) alpha-Isopropylmalate <=> (2R,3S)-3-Isopropylmalate. alpha-Isopropylmalate <=> 2-Isopropylmaleate + H2O (R03968, EC 4.2.1.33). Catalysed by 3-isopropylmalate/(R)-2-methylmalate dehydratase large subunit: AL705_01315; 3-isopropylmalate/(R)-2-methylmalate dehydratase small subunit: AL705_01310. Then: (2R,3S)-3-Isopropylmalate <=> 2-Isopropylmaleate + H2O (R04001, EC 4.2.1.33). Catalysed by 3-isopropylmalate/(R)-2-methylmalate dehydratase large subunit: AL705_01315; 3-isopropylmalate/(R)-2-methylmalate dehydratase small subunit: AL705_01310.
3) (2R,3S)-3-Isopropylmalate => 4-Methyl-2-oxopentanoate. (2R,3S)-3-Isopropylmalate + NAD+ <=> (2S)-2-Isopropyl-3-oxosuccinate + NADH + H+ (R04426, EC 1.1.1.85). Catalysed by 3-isopropylmalate dehydrogenase: AL705_01355. Then: 4-Methyl-2-oxopentanoate + CO2 <=> (2S)-2-Isopropyl-3-oxosuccinate (R01652). Non-enzymatic.

Isoleucine biosynthesis, pyruvate => 2-oxobutanoate (module M00535, partly present):
1) Pyruvate => (R)-2-Methylmalate. Reaction R07399. No gene is listed for this step.
2) (R)-2-Methylmalate => 2-Methylmaleate. (R)-2-Methylmalate <=> 2-Methylmaleate + H2O (R03896, EC 4.2.1.35). Catalysed by 3-isopropylmalate/(R)-2-methylmalate dehydratase large subunit: AL705_01315; 3-isopropylmalate/(R)-2-methylmalate dehydratase small subunit: AL705_01310.
3) 2-Methylmaleate => D-erythro-3-Methylmalate. 2-Methylmaleate + H2O <=> D-erythro-3-Methylmalate (R03898, EC 4.2.1.35). Catalysed by 3-isopropylmalate/(R)-2-methylmalate dehydratase large subunit: AL705_01315; 3-isopropylmalate/(R)-2-methylmalate dehydratase small subunit: AL705_01310.
4) D-erythro-3-Methylmalate => 2-Oxobutanoate. 2-Oxobutanoate + CO2 + NADH + H+ <=> D-erythro-3-Methylmalate + NAD+ (R00994, EC 1.1.1.85). Catalysed by 3-isopropylmalate dehydrogenase: AL705_01355.

Further reactions:
  L-Threonine => 2-Oxobutanoate. L-Threonine <=> 2-Oxobutanoate + Ammonia (R00996, EC 4.3.1.19). Catalysed by threonine dehydratase: AL705_07870.
  3-Methyl-2-oxobutanoic acid <=> L-Valine. L-Valine + Pyruvate <=> 3-Methyl-2-oxobutanoic acid + L-Alanine (R01215, EC 2.6.1.66). Catalysed by alanine-synthesizing transaminase: AL705_05460.
  L-Leucine <=> 4-Methyl-2-oxopentanoate. L-Leucine + 2-Oxoglutarate <=> 4-Methyl-2-oxopentanoate + L-Glutamate (R01090, EC 2.6.1.42). Catalysed by branched-chain amino acid aminotransferase: AL705_07620.

Compounds on the reference map, across all species:
Pyruvate; Acetyl-CoA; 2-Oxobutanoate; L-Leucine; 3-Methyl-2-oxobutanoic acid; L-Valine; L-Threonine; 4-Methyl-2-oxopentanoate; L-Isoleucine; (S)-3-Methyl-2-oxopentanoic acid; 2-Methylmaleate; alpha-Isopropylmalate; (R)-2-Methylmalate; 2-Isopropylmaleate; 3-Hydroxy-3-methyl-2-oxobutanoic acid; (2S)-2-Isopropyl-3-oxosuccinate; (R)-2,3-Dihydroxy-3-methylbutanoate; (2R,3S)-3-Isopropylmalate; (S)-2-Aceto-2-hydroxybutanoate; (R)-2,3-Dihydroxy-3-methylpentanoate; (S)-2-Acetolactate; D-erythro-3-Methylmalate; (R)-3-Hydroxy-3-methyl-2-oxopentanoate

Modules complete in this genome:
  Valine/isoleucine biosynthesis, pyruvate => valine / 2-oxobutanoate => isoleucine (M00019)
  Isoleucine biosynthesis, threonine => 2-oxobutanoate => isoleucine (M00570)
  Leucine biosynthesis, 2-oxoisovalerate => 2-oxoisocaproate (M00432)

Related pathways:
  Glycine, serine and threonine metabolism; Valine, leucine and isoleucine degradation; Pyruvate metabolism
